Organism: Zoysia japonica ssp. nagirizaki
Source: MapMan bin assignment (PLAZA 5.0)

Genes assigned to this bin (1):
- Zjn_sc00038.1.g03190.1.sm.mkhc

MapMan bin: Protein modification > glycosylation > N-linked glycosylation > dolichol-phosphate-linked oligosaccharide precursor assembly > alpha-1,2-mannosyltransferase (ALG11)
Identifier: 18.1.1.4.5
Parent bin: Protein modification > glycosylation > N-linked glycosylation > dolichol-phosphate-linked oligosaccharide precursor assembly
